Organism: Elaeis guineensis
Source: MapMan bin assignment (PLAZA 5.0)

Genes assigned to this bin (6):
p5.00_sc00016_p0204, p5.00_sc00044_p0040, p5.00_sc00110_p0022, p5.00_sc00118_p0012, p5.00_sc00174_p0007, p5.00_sc00308_p0008

MapMan bin: Cytoskeleton organisation > microfilament network > actin polymerisation > formin actin filament elongation factor activities > group-II formin
Identifier: 20.2.2.6.2
Parent bin: Cytoskeleton organisation > microfilament network > actin polymerisation > formin actin filament elongation factor activities
